Thiamine biosynthesis in Anaplasma phagocytophilum HZ

Genome GCF_000013125.1 (Alphaproteobacteria); 6 of 11 orthologous groups present.

- ThiC, 4-amino-2-methyl-5-hydroxymethylpyrimidine (HMP) synthase ThiC (COG0422; EC 4.1.99.17): APH_RS02490 (WP_020848916.1, 166 aa), APH_RS02515 (WP_011450711.1, 557 aa)
  5-amino-1-(5-phospho-beta-D-ribosyl)imidazole + S-adenosyl-L-methionine = 4-amino-2-methyl-5-(phosphooxymethyl)pyrimidine + CO + 5'-deoxyadenosine + formate + L-methionine + 3 H(+)
- ThiD, Hydroxymethylpyrimidine/phosphomethylpyrimidine kinase (COG0351; EC 2.7.1.49;EC 2.7.4.7): APH_RS03930 (WP_044104291.1, 260 aa)
  4-amino-5-hydroxymethyl-2-methylpyrimidine + ATP = 4-amino-2-methyl-5-(phosphooxymethyl)pyrimidine + ADP + H(+); 4-amino-2-methyl-5-(phosphooxymethyl)pyrimidine + ATP = 4-amino-2-methyl-5-(diphosphooxymethyl)pyrimidine + ADP
- ThiS, Sulfur carrier protein ThiS (COG2104): APH_RS00325 (WP_011450228.1, 69 aa)
- ThiE, Thiamine monophosphate synthase (COG0352; EC 2.5.1.3): APH_RS05880 (WP_020849027.1, 342 aa)
  (1) 2-[(2R,5Z)-2-carboxy-4-methylthiazol-5(2H)-ylidene]ethyl phosphate + 4-amino-2-methyl-5-(diphosphooxymethyl)pyrimidine + 2 H(+) = thiamine phosphate + CO2 + diphosphate. (2) 2-(2-carboxy-4-methylthiazol-5-yl)ethyl phosphate + 4-amino-2-methyl-5-(diphosphooxymethyl)pyrimidine + 2 H(+) = thiamine phosphate + CO2 + diphosphate. (3) 4-methyl-5-(2-phosphooxyethyl)-thiazole + 4-amino-2-methyl-5-(diphosphooxymethyl)pyrimidine + H(+) = thiamine phosphate + diphosphate
- ThiG, Thiazole synthase ThiGH, ThiG subunit (COG2022; EC 2.8.1.10): APH_RS00330 (WP_011450229.1, 261 aa)
  [ThiS sulfur-carrier protein]-C-terminal-Gly-aminoethanethioate + 2-iminoacetate + 1-deoxy-D-xylulose 5-phosphate = [ThiS sulfur-carrier protein]-C-terminal Gly-Gly + 2-[(2R,5Z)-2-carboxy-4-methylthiazol-5(2H)-ylidene]ethyl phosphate + 2 H2O + H(+)
- ThiL, Thiamine monophosphate kinase (COG0611; EC 2.7.4.16): APH_RS03025 (WP_011450836.1, 318 aa)
  thiamine phosphate + ATP = thiamine diphosphate + ADP
Not found in this genome: ThiI (COG0301), ThiH (COG1060), ThiM (COG2145), ThiN (COG1564), ThiR (COG1992)
